Lipoprotein biosynthesis (diacylglyceryl transfer) in Palleronia aestuarii

Class: Protein modification. Proteins placed by automatic annotation (unreviewed entries).

Member: phosphatidylglycerol--prolipoprotein diacylglyceryl transferase (EC 2.5.1.145). Genes: lgt (LX81_01516, A0A2W7NHT1)
  L-cysteinyl-[prolipoprotein] + a 1,2-diacyl-sn-glycero-3-phospho-(1'-sn-glycerol) = an S-1,2-diacyl-sn-glyceryl-L-cysteinyl-[prolipoprotein] + sn-glycerol 1-phosphate + H(+) [RHEA:56712]
